# Protein modification > phosphorylation > TKL protein kinase superfamily > receptor-like protein kinase (RLCK-Os)

Organism: Carica papaya
Source: MapMan bin assignment (PLAZA 5.0)

Genes assigned to this bin (1):
- Cpa.g.sc95.45

Identifier: 18.4.1.45
Parent bin: Protein modification > phosphorylation > TKL protein kinase superfamily
